# Cellular respiration > pyruvate oxidation > mitochondrial pyruvate dehydrogenase complex > dihydrolipoamide dehydrogenase component E3

Organism: Secale cereale
Source: MapMan bin assignment (PLAZA 5.0)

Genes assigned to this bin (3):
- GWHGASIY000717
- GWHGASIY001395
- GWHGASIY001398

Identifier: 2.2.1.3
Parent bin: Cellular respiration > pyruvate oxidation > mitochondrial pyruvate dehydrogenase complex
